Organism: Erwinia tasmaniensis Et1/99. Proteins placed by automatic annotation (unreviewed entries).

Sub-pathway: glutathione from L-cysteine and L-glutamate
Step 2 of 2: glutathione synthase (EC 6.3.2.3). Genes: rimK (ETA_28310, B2VF11)
  gamma-L-glutamyl-L-cysteine + glycine + ATP = glutathione + ADP + phosphate + H(+) [RHEA:13557]

Pathway: glutathione biosynthesis (sulfur metabolism) in Erwinia tasmaniensis Et1/99.
